UMP biosynthesis via salvage pathway in Rhodovulum bhavnagarense

Class: Pyrimidine metabolism. Proteins placed by automatic annotation (unreviewed entries).

Sub-pathway: UMP from uracil
Step 1 of 1: uracil phosphoribosyltransferase (EC 2.4.2.9). Genes: upp (EV663_11142, A0A4R2RM21)
  UMP + diphosphate = 5-phospho-alpha-D-ribose 1-diphosphate + uracil [RHEA:13017]
